IMP biosynthesis via de novo pathway in Nocardioides perillae

Class: Purine metabolism. Proteins placed by automatic annotation (unreviewed entries).

Sub-pathway: IMP from 5-formamido-1-(5-phospho-D-ribosyl)imidazole-4-carboxamide
Step 1 of 1: IMP cyclohydrolase (EC 3.5.4.10); phosphoribosylaminoimidazolecarboxamide formyltransferase (EC 2.1.2.3). Genes: purH (BJ989_001391, A0A7Y9RR74)
  IMP + H2O = 5-formamido-1-(5-phospho-D-ribosyl)imidazole-4-carboxamide [RHEA:18445]
  (6R)-10-formyltetrahydrofolate + 5-amino-1-(5-phospho-beta-D-ribosyl)imidazole-4-carboxamide = 5-formamido-1-(5-phospho-D-ribosyl)imidazole-4-carboxamide + (6S)-5,6,7,8-tetrahydrofolate [RHEA:22192]

Sub-pathway: N(1)-(5-phospho-D-ribosyl)glycinamide from 5-phospho-alpha-D-ribose 1-diphosphate
Step 1 of 2: amidophosphoribosyltransferase (EC 2.4.2.14). Genes: purF (BJ989_000894, A0A7Y9RVA4)
  5-phospho-beta-D-ribosylamine + L-glutamate + diphosphate = 5-phospho-alpha-D-ribose 1-diphosphate + L-glutamine + H2O [RHEA:14905]
Step 2 of 2: phosphoribosylamine--glycine ligase (EC 6.3.4.13). Genes: purD (BJ989_000861, A0A7Y9RU30)
  5-phospho-beta-D-ribosylamine + glycine + ATP = N(1)-(5-phospho-beta-D-ribosyl)glycinamide + ADP + phosphate + H(+) [RHEA:17453]

Sub-pathway: N(2)-formyl-N(1)-(5-phospho-D-ribosyl)glycinamide from N(1)-(5-phospho-D-ribosyl)glycinamide (10-formyl THF route)
Step 1 of 1: phosphoribosylglycinamide formyltransferase 1 (EC 2.1.2.2). Genes: purN (BJ989_001390, A0A7Y9RR75)
  N(1)-(5-phospho-beta-D-ribosyl)glycinamide + (6R)-10-formyltetrahydrofolate = N(2)-formyl-N(1)-(5-phospho-beta-D-ribosyl)glycinamide + (6S)-5,6,7,8-tetrahydrofolate + H(+) [RHEA:15053]

Sub-pathway: 5-amino-1-(5-phospho-D-ribosyl)imidazole from N(2)-formyl-N(1)-(5-phospho-D-ribosyl)glycinamide
Step 1 of 2: phosphoribosylformylglycinamidine synthase (EC 6.3.5.3). Genes: purL (BJ989_000880, A0A7Y9RQC2), purS (BJ989_000876, A0A7Y9RU40)
  N(2)-formyl-N(1)-(5-phospho-beta-D-ribosyl)glycinamide + L-glutamine + ATP + H2O = 2-formamido-N(1)-(5-O-phospho-beta-D-ribosyl)acetamidine + L-glutamate + ADP + phosphate + H(+) [RHEA:17129]
Step 1 of 2: phosphoribosylformylglycinamidine synthase (EC 6.3.5.3); glutaminase (EC 3.5.1.2). Genes: purQ (BJ989_000877, A0A7Y9RTH6)
  N(2)-formyl-N(1)-(5-phospho-beta-D-ribosyl)glycinamide + L-glutamine + ATP + H2O = 2-formamido-N(1)-(5-O-phospho-beta-D-ribosyl)acetamidine + L-glutamate + ADP + phosphate + H(+) [RHEA:17129]
  L-glutamine + H2O = L-glutamate + NH4(+) [RHEA:15889]
Step 2 of 2: phosphoribosylformylglycinamidine cyclo-ligase (EC 6.3.3.1). Genes: purM (BJ989_000895, A0A7Y9RQD3)
  2-formamido-N(1)-(5-O-phospho-beta-D-ribosyl)acetamidine + ATP = 5-amino-1-(5-phospho-beta-D-ribosyl)imidazole + ADP + phosphate + H(+) [RHEA:23032]

Sub-pathway: 5-amino-1-(5-phospho-D-ribosyl)imidazole-4-carboxylate from 5-amino-1-(5-phospho-D-ribosyl)imidazole (N5-CAIR route)
Step 1 of 2: 5-(carboxyamino)imidazole ribonucleotide synthase (EC 6.3.4.18). Genes: purK (BJ989_001481, A0A7Y9RRD9)
  5-amino-1-(5-phospho-beta-D-ribosyl)imidazole + hydrogencarbonate + ATP = 5-carboxyamino-1-(5-phospho-D-ribosyl)imidazole + ADP + phosphate + 2 H(+) [RHEA:19317]
Step 2 of 2: 5-(carboxyamino)imidazole ribonucleotide mutase (EC 5.4.99.18). Genes: purE (BJ989_001482, A0A7Y9RV49)
  5-carboxyamino-1-(5-phospho-D-ribosyl)imidazole + H(+) = 5-amino-1-(5-phospho-D-ribosyl)imidazole-4-carboxylate [RHEA:13193]

Sub-pathway: 5-amino-1-(5-phospho-D-ribosyl)imidazole-4-carboxamide from 5-amino-1-(5-phospho-D-ribosyl)imidazole-4-carboxylate
Step 1 of 2: phosphoribosylaminoimidazolesuccinocarboxamide synthase (EC 6.3.2.6). Genes: purC (BJ989_000871, A0A7Y9UL22)
  5-amino-1-(5-phospho-D-ribosyl)imidazole-4-carboxylate + L-aspartate + ATP = (2S)-2-[5-amino-1-(5-phospho-beta-D-ribosyl)imidazole-4-carboxamido]succinate + ADP + phosphate + 2 H(+) [RHEA:22628]
Step 2 of 2: adenylosuccinate lyase (EC 4.3.2.2). Genes: BJ989_000862 (A0A7Y9RTG3)
  N(6)-(1,2-dicarboxyethyl)-AMP = fumarate + AMP [RHEA:16853]
  (2S)-2-[5-amino-1-(5-phospho-beta-D-ribosyl)imidazole-4-carboxamido]succinate = 5-amino-1-(5-phospho-beta-D-ribosyl)imidazole-4-carboxamide + fumarate [RHEA:23920]

Sub-pathway: formate from 10-formyl-5,6,7,8-tetrahydrofolate
Step 1 of 1: formyltetrahydrofolate deformylase (EC 3.5.1.10). Genes: purU (BJ989_001382, A0A7Y9UK81)
  (6R)-10-formyltetrahydrofolate + H2O = (6S)-5,6,7,8-tetrahydrofolate + formate + H(+) [RHEA:19833]
